EMBL GEMs Ferrimonas marina DSM 16917: Citric Acid Cycle
Organism: Ferrimonas marina DSM 16917
10 reactions and 15 genes.
The model file names no subsystems; reactions are grouped by the subsystem or pathway that their identifiers have in BiGG, VMH, KEGG or MetaCyc, so a group may be only a fragment of its pathway.

1. Fumarase (FUM), EC 4.2.1.2
   Fumarate + H2O <-> L-Malate  (cytosol)
   Genes: WP_067658565.1

2. Malate dehydrogenase (MDH), EC 1.1.1.37
   L-Malate + Nicotinamide adenine dinucleotide <-> H+ + Nicotinamide adenine dinucleotide - reduced + Oxaloacetate  (cytosol)
   Genes: WP_067665430.1

3. Citrate synthase (CS), EC 2.3.3.3
   Acetyl-CoA + H2O + Oxaloacetate -> Citrate + Coenzyme A + H+  (cytosol)
   Genes: WP_067660258.1

4. Aconitase (ACONT), EC 4.2.1.3
   Citrate <-> Isocitrate  (cytosol)
   Genes: WP_067661647.1

5. Aconitase (half-reaction B, Isocitrate hydro-lyase) (ACONTb), EC 4.2.1.3
   Cis-Aconitate + H2O <-> Isocitrate  (cytosol)
   Genes: WP_067661647.1

6. Isocitrate dehydrogenase (NADP) (ICDHyr), EC 1.1.1.42
   Isocitrate + Nicotinamide adenine dinucleotide phosphate <-> 2-Oxoglutarate + CO2 + Nicotinamide adenine dinucleotide phosphate - reduced  (cytosol)
   Genes: WP_067654367.1 or WP_067654369.1

7. 2-Oxogluterate dehydrogenase (AKGDH), EC 2.3.1.61
   2-Oxoglutarate + Coenzyme A + Nicotinamide adenine dinucleotide -> CO2 + Nicotinamide adenine dinucleotide - reduced + Succinyl-CoA  (cytosol)
   Genes: WP_067660241.1 and WP_067660244.1 and WP_067661639.1

8. Succinyl-CoA synthetase (ADP-forming) (SUCOAS), EC 6.2.1.5
   ATP + Coenzyme A + Succinate <-> ADP + Phosphate + Succinyl-CoA  (cytosol)
   Genes: WP_067660235.1 and WP_067660238.1

9. Aconitase (half-reaction A, Citrate hydro-lyase) (ACONTa), EC 4.2.1.3
   Citrate <-> Cis-Aconitate + H2O  (cytosol)
   Genes: WP_067661647.1

10. Succinate dehydrogenase (SUCD1), EC 1.3.5.1
   Flavin adenine dinucleotide reduced + Fumarate -> Flavin adenine dinucleotide oxidized + Succinate  (cytosol)
   Genes: WP_067660247.1 and WP_067660250.1 and WP_067660252.1 and WP_067660255.1